Organism: Aquipseudomonas campi. Proteins placed by automatic annotation (unreviewed entries).

Other members. Genes: nirB (HNE05_11340, A0A6M8FSX0)

Pathway: nitrate reduction (assimilation) (nitrogen metabolism) in Aquipseudomonas campi.
